L-homocysteine biosynthesis in Pseudoxanthomonas indica

Class: Amino-acid biosynthesis. Proteins placed by automatic annotation (unreviewed entries).

Sub-pathway: L-homocysteine from S-adenosyl-L-homocysteine
Step 1 of 1: adenosylhomocysteinase (EC 3.13.2.1). Genes: ahcY (SAMN06296058_1014, A0A1T5JR13)
  S-adenosyl-L-homocysteine + H2O = L-homocysteine + adenosine [RHEA:21708]
